MapMan bin: Enzyme classification > EC_2 transferases > EC_2.3 acyltransferase
Species: Arabidopsis thaliana
Database: MapMan bin assignment (PLAZA 5.0)
Identifier: 50.2.3
Parent bin: Enzyme classification > EC_2 transferases

Genes assigned to this bin (37):
- AT3G29720 (HXXXD-type acyl-transferase family protein)
- AT5G39080 (HXXXD-type acyl-transferase family protein)
- CHAT (acetyl CoA:(Z)-3-hexen-1-ol acetyltransferase)
- AT5G39090 (HXXXD-type acyl-transferase family protein)
- AT5G23970 (HXXXD-type acyl-transferase family protein)
- AT5G47980 (HXXXD-type acyl-transferase family protein)
- AT3G26040 (HXXXD-type acyl-transferase family protein)
- AT3G50290 (HXXXD-type acyl-transferase family protein)
- AT1G03390 (HXXXD-type acyl-transferase family protein)
- BIA1 (HXXXD-type acyl-transferase family protein)
- AT5G16410 (HXXXD-type acyl-transferase family protein)
- AT5G47950 (HXXXD-type acyl-transferase family protein)
- AT3G50280 (HXXXD-type acyl-transferase family protein)
- AT5G42830 (HXXXD-type acyl-transferase family protein)
- AT3G30280 (HXXXD-type acyl-transferase family protein)
- AT1G24420 (HXXXD-type acyl-transferase family protein)
- AT1G27480 (alpha/beta-Hydrolases superfamily protein)
- AT2G39980 (HXXXD-type acyl-transferase family protein)
- AT3G29680 (HXXXD-type acyl-transferase family protein)
- AT1G32910 (HXXXD-type acyl-transferase family protein)
- AACT1
- AT3G50270 (HXXXD-type acyl-transferase family protein)
- PMAT1 (HXXXD-type acyl-transferase family protein)
- AT3G29635 (HXXXD-type acyl-transferase family protein)
- AT3G50300 (HXXXD-type acyl-transferase family protein)
- AT4G15390 (HXXXD-type acyl-transferase family protein)
- AT1G31490 (HXXXD-type acyl-transferase family protein)
- AT5G02890 (HXXXD-type acyl-transferase family protein)
- AT1G24430 (HXXXD-type acyl-transferase family protein)
- AT1G78990 (HXXXD-type acyl-transferase family protein)
- PMAT2 (HXXXD-type acyl-transferase family protein)
- AT5MAT (HXXXD-type acyl-transferase family protein)
- AT5G17540 (HXXXD-type acyl-transferase family protein)
- AT1G27620 (HXXXD-type acyl-transferase family protein)
- AT5G57840 (HXXXD-type acyl-transferase family protein)
- AT4G29250 (HXXXD-type acyl-transferase family protein)
- AT5G67150 (HXXXD-type acyl-transferase family protein)
